Butanoate metabolism in Shouchella lonarensis

Class: Lipid metabolism. Proteins placed by automatic annotation (unreviewed entries).

Other members. Genes: SAMN05421737_10287 (A0A1G6GVY8)
